beta-Lactam resistance - Helicobacter winghamensis
KEGG pathway hwi01501
Organism: Helicobacter winghamensis (Prokaryotes > Bacteria > Campylobacterota > Helicobacter)
The steps and any description are KEGG's general ones. This genome's genes are matched to them by orthology.
Class: Human Diseases > Drug resistance: antimicrobial

The beta-lactam antibiotics are the most widely used group of antibiotics, which exert their effect by interfering with the structural crosslinking of peptidoglycans in bacterial cell walls. Over the past decades, a rapid increase in the number of beta-lactam-resistant clinical isolates is observed. Bacterial resistance to beta-lactam antibiotics can be achieved by any of the following strategies: producing inactivating enzymes called beta-lactamases, altering the beta-lactam targets of penicillin-binding proteins (PBPs), reducing transport of beta-lactams into the periplasmic space via changes in porins, and using the mechanisms for exclusion of beta-lactams by way of efflux pumps. Resistance may result from intrinsic properties of organisms, through gene mutations, and through plasmid- and transposon-specified genes.

## Interactions and regulation (reference wiring, genes placed by orthology)
Key: -> activation, -| inhibition, => induced expression, =| repressed expression, --- binding, -+- dissociation, ..> indirect effect, -/- lost interaction, ... state change.
beta-Lactam antibiotics -| A0Z60_02900 [mrcA]; mrdA; A0Z60_08050 [ftsI]; A0Z60_04740 [oprM]

## Genes
A0Z60_08050: penicillin-binding protein 2 [K03587; EC 3.4.16.4]
A0Z60_02900: PBP1A family penicillin-binding protein [K05366; EC 2.4.99.28, 3.4.16.4]
mrdA (A0Z60_08200): penicillin-binding protein 2 [K05515; EC 3.4.16.4]
A0Z60_04740: TolC family protein [K18139]
